# Protein biosynthesis > ribosome biogenesis > large ribosomal subunit (LSU) > LSU processome > pre-60S ribosomal subunit nuclear assembly > assembly factor (NOP16)

Organism: Tripterygium wilfordii
Source: MapMan bin assignment (PLAZA 5.0)

Genes assigned to this bin (1):
- TWI14G0013

Identifier: 17.1.2.2.1.6
Parent bin: Protein biosynthesis > ribosome biogenesis > large ribosomal subunit (LSU) > LSU processome > pre-60S ribosomal subunit nuclear assembly
